PpGpp biosynthesis in Kushneria indalinina DSM 14324

Class: Purine metabolism. Proteins placed by automatic annotation (unreviewed entries).

Sub-pathway: ppGpp from GDP
Step 1 of 1: guanosine-3',5'-bis(diphosphate) 3'-diphosphatase (EC 3.1.7.2). Genes: C8D72_1887 (A0A3D9DW94)
  guanosine 3',5'-bis(diphosphate) + H2O = GDP + diphosphate + H(+) [RHEA:14253]
